Organism: Synchytrium endobioticum. Proteins placed by automatic annotation (unreviewed entries).

Other members. Genes: PDX3 (SeMB42_g05803, A0A507CP95)

Pathway: pyridoxal 5'-phosphate salvage (cofactor metabolism) in Synchytrium endobioticum.
